One subsystem of Oribacterium_sp._NK2B42_[OrispNK2B42_FD]-draft (thh32/MiMiC2), a genome-scale metabolic model of Oribacterium sp. NK2B42: 30 reactions and 2 genes.

1. (3R)-3-Hydroxypalmitoyl-[acyl-carrier-protein]:NADP+ oxidoreductase, EC 1.1.1.100
   NADP + R-3-hydroxypalmitoyl-acyl-carrierprotein- ⇌ H+ + NADPH + 3-oxohexadecanoyl-acp  (cytosol)
   Genes: scaffold00003_175060_174329

2. (3R)-3-Hydroxyhexanoyl-[acyl-carrier-protein]:NADP+ oxidoreductase, EC 1.1.1.100
   NADP + D-3-Hydroxyhexanoyl-[acp] ⇌ H+ + NADPH + 3-Oxohexanoyl-[acp]  (cytosol)
   Genes: scaffold00003_175060_174329

3. (3R)-3-Hydroxybutanoyl-[acyl-carrier protein]:NADP+ oxidoreductase, EC 1.1.1.100
   NADP + (R)-3-Hydroxybutanoyl-[acyl-carrier protein] ⇌ H+ + NADPH + Acetoacetyl-ACP  (cytosol)
   Genes: scaffold00003_175060_174329

4. (3R)-3-Hydroxydodecanoyl-[acyl-carrier-protein]:NADP+ oxidoreductase, EC 1.1.1.100
   NADP + D-3-Hydroxydodecanoyl-[acp] ⇌ H+ + NADPH + 3-oxododecanoyl-acp  (cytosol)
   Genes: scaffold00003_175060_174329

5. (3R)-3-Hydroxyoctanoyl-[acyl-carrier-protein]:NADP+ oxidoreductase, EC 1.1.1.100
   NADP + (R)-3-Hydroxyoctanoyl-[acyl-carrier protein] ⇌ H+ + NADPH + 3-oxooctanoyl-acp  (cytosol)
   Genes: scaffold00003_175060_174329

6. (3R)-3-Hydroxytetradecanoyl-[acyl-carrier-protein]:NADP+ oxidoreductase, EC 1.1.1.100
   NADP + HMA ⇌ H+ + NADPH + 3-oxotetradecanoyl-acp  (cytosol)
   Genes: scaffold00003_175060_174329

7. Octanoyl-[acyl-carrier protein]:malonyl-[acyl-carrier-protein] C-acyltransferase (decarboxylating), EC 2.3.1.179, 2.3.1.41
   H+ + Octanoyl-ACP + Malonyl-acyl-carrierprotein- → CO2 + 3-oxodecanoyl-acp + ACP  (cytosol)
   Genes: scaffold00003_174142_172916

8. (3R)-3-Hydroxydecanoyl-[acyl-carrier-protein]:NADP+ oxidoreductase, EC 1.1.1.100
   H+ + NADPH + 3-oxodecanoyl-acp → NADP + (R)-3-Hydroxydecanoyl-[acyl-carrier protein]  (cytosol)
   Genes: scaffold00003_175060_174329

9. Tetradecanoyl-[acyl-carrier protein]:malonyl-[acyl-carrier-protein] C-acyltransferase (decarboxylating), EC 2.3.1.179, 2.3.1.41
   H+ + Malonyl-acyl-carrierprotein- + Myristoyl-ACP → CO2 + 3-oxohexadecanoyl-acp + ACP  (cytosol)
   Genes: scaffold00003_174142_172916

10. dodecanoyl-[acyl-carrier-protein]:malonyl-[acyl-carrier-protein] C-acyltransferase (decarboxylating), EC 2.3.1.179, 2.3.1.41
   H+ + Malonyl-acyl-carrierprotein- + Dodecanoyl-ACP → CO2 + 3-oxotetradecanoyl-acp + ACP  (cytosol)
   Genes: scaffold00003_174142_172916

11. butyryl-[acyl-carrier protein]:malonyl-[acyl-carrier-protein] C-acyltransferase (decarboxylating), EC 2.3.1.179, 2.3.1.41
   H+ + Malonyl-acyl-carrierprotein- + Butyryl-ACP → CO2 + 3-Oxohexanoyl-[acp] + ACP  (cytosol)
   Genes: scaffold00003_174142_172916

12. Decanoyl-[acyl-carrier protein]:malonyl-[acyl-carrier-protein] C-acyltransferase (decarboxylating), EC 2.3.1.179, 2.3.1.41
   H+ + Malonyl-acyl-carrierprotein- + Decanoyl-ACP → CO2 + 3-oxododecanoyl-acp + ACP  (cytosol)
   Genes: scaffold00003_174142_172916

13. hexanoyl-[acyl-carrier protein]:malonyl-[acyl-carrier-protein] C-acyltransferase (decarboxylating), EC 2.3.1.179, 2.3.1.41
   H+ + Malonyl-acyl-carrierprotein- + Hexanoyl-ACP → CO2 + 3-oxooctanoyl-acp + ACP  (cytosol)
   Genes: scaffold00003_174142_172916

14. 3-oxoacyl-[acyl-carrier-protein] synthase (n-C12:1), EC 2.3.1.179, 2.3.1.41
   H+ + Malonyl-acyl-carrierprotein- + cis-dec-3-enoyl-[acyl-carrier protein] → CO2 + ACP + 3-oxo-cis-dodec-5-enoyl-[acyl-carrier protein]  (cytosol)
   Genes: scaffold00003_174142_172916

15. 3-oxoacyl-[acyl-carrier-protein] reductase (n-C12:1), EC 1.1.1.100
   H+ + NADPH + 3-oxo-cis-dodec-5-enoyl-[acyl-carrier protein] ⇌ NADP + (R)-3-hydroxy-cis-dodec-5-enoyl-[acyl-carrier protein]  (cytosol)
   Genes: scaffold00003_175060_174329

16. 3-oxoacyl-[acyl-carrier-protein] synthase (n-C14:1), EC 2.3.1.179, 2.3.1.41
   H+ + Malonyl-acyl-carrierprotein- + cis-dodec-5-enoyl-[acyl-carrier protein] → CO2 + ACP + 3-oxo-cis-myristol-7-eoyl-[acyl-carrier protein]  (cytosol)
   Genes: scaffold00003_174142_172916

17. 3-oxoacyl-[acyl-carrier-protein] reductase (n-C14:1), EC 1.1.1.100
   H+ + NADPH + 3-oxo-cis-myristol-7-eoyl-[acyl-carrier protein] ⇌ NADP + (R)-3-hydroxy-cis-myristol-7-eoyl-[acyl-carrier protein]  (cytosol)
   Genes: scaffold00003_175060_174329

18. 3-oxoacyl-[acyl-carrier-protein] synthase (n-C16:1), EC 2.3.1.179, 2.3.1.41
   H+ + Malonyl-acyl-carrierprotein- + Tetradecenoyl-ACP → CO2 + ACP + 3-oxo-cis-palm-9-eoyl-[acyl-carrier protein]  (cytosol)
   Genes: scaffold00003_174142_172916

19. 3-oxoacyl-[acyl-carrier-protein] reductase (n-C16:1), EC 1.1.1.100
   H+ + NADPH + 3-oxo-cis-palm-9-eoyl-[acyl-carrier protein] ⇌ NADP + (R)-3-hydroxy-cis-palm-9-eoyl-[acyl-carrier protein]  (cytosol)
   Genes: scaffold00003_175060_174329

20. 3-oxoacyl-[acyl-carrier-protein] synthase (n-C18:0), EC 2.3.1.179, 2.3.1.41
   H+ + Malonyl-acyl-carrierprotein- + Palmitoyl-ACP → CO2 + ACP + 3-Oxooctadecanoyl-[acyl-carrier protein]  (cytosol)
   Genes: scaffold00003_174142_172916

21. 3-oxoacyl-[acyl-carrier-protein] reductase (n-C18:0), EC 1.1.1.100
   H+ + NADPH + 3-Oxooctadecanoyl-[acyl-carrier protein] ⇌ NADP + R-3-Hydroxyoctadecanoyl-acyl-carrierprotein-  (cytosol)
   Genes: scaffold00003_175060_174329

22. 3-oxoacyl-[acyl-carrier-protein] synthase (n-C18:1), EC 2.3.1.179, 2.3.1.41
   H+ + Malonyl-acyl-carrierprotein- + Hexadecenoyl-ACP → CO2 + ACP + 3-oxo-cis-vacc-11-enoyl-[acyl-carrier protein]  (cytosol)
   Genes: scaffold00003_174142_172916

23. 3-oxoacyl-[acyl-carrier-protein] reductase (n-C18:1), EC 1.1.1.100
   H+ + NADPH + 3-oxo-cis-vacc-11-enoyl-[acyl-carrier protein] ⇌ NADP + (R)-3-hydroxy-cis-vacc-11-enoyl-[acyl-carrier protein]  (cytosol)
   Genes: scaffold00003_175060_174329

24. b-ketoacyl synthetase (Iso-C14:0), EC 2.3.1.179, 2.3.1.41
   12 H+ + 8 NADPH + 4 Malonyl-acyl-carrierprotein- + Iso-C6:0 ACP → 4 H2O + 4 CO2 + 8 NADP + 4 ACP + Iso-C14:0 ACP  (cytosol)
   Genes: scaffold00003_174142_172916

25. b-ketoacyl synthetase (Iso-C15:0), EC 2.3.1.179, 2.3.1.41
   12 H+ + 8 NADPH + 4 Malonyl-acyl-carrierprotein- + Iso-C7:0 ACP → 4 H2O + 4 CO2 + 8 NADP + 4 ACP + iso-C15:0 ACP  (cytosol)
   Genes: scaffold00003_174142_172916

26. b-ketoacyl synthetase (C15:0), EC 2.3.1.179, 2.3.1.41
   15 H+ + 10 NADPH + 5 Malonyl-acyl-carrierprotein- + Fatty Acid (n-C5:0 ACP) → 5 H2O + 5 CO2 + 10 NADP + 5 ACP + pentadecanoyl-ACP (n-C15:0ACP)  (cytosol)
   Genes: scaffold00003_174142_172916

27. b-ketoacyl synthetase (Iso-C16:0), EC 2.3.1.179, 2.3.1.41
   15 H+ + 10 NADPH + 5 Malonyl-acyl-carrierprotein- + Iso-C6:0 ACP → 5 H2O + 5 CO2 + 10 NADP + 5 ACP + Iso-C16:0 ACP  (cytosol)
   Genes: scaffold00003_174142_172916

28. b-ketoacyl synthetase (C17:0), EC 2.3.1.179, 2.3.1.41
   18 H+ + 12 NADPH + 6 Malonyl-acyl-carrierprotein- + Fatty Acid (n-C5:0 ACP) → 6 H2O + 6 CO2 + 12 NADP + 6 ACP + heptadecanoyl-ACP (n-C17:0ACP)  (cytosol)
   Genes: scaffold00003_174142_172916

29. MALONYL-ACPDECARBOX-RXN, EC 2.3.1.179, 2.3.1.41
   H+ + Malonyl-acyl-carrierprotein- → CO2 + Acetyl-ACP  (cytosol)
   Genes: scaffold00003_174142_172916

30. Acyl-[acyl-carrier-protein]:malonyl-[acyl-carrier-protein] C-acyltransferase (decarboxylating), EC 2.3.1.179, 2.3.1.41
   H+ + Malonyl-acyl-carrierprotein- + Acetyl-ACP → CO2 + Acetoacetyl-ACP + ACP  (cytosol)
   Genes: scaffold00003_174142_172916

Subsystem: octanoyl-[acyl-carrier protein] biosynthesis (mitochondria, yeast)